Pathway: Nicotinate and nicotinamide metabolism - Haloterrigena salifodinae
KEGG pathway hsal00760
Organism: Haloterrigena salifodinae (Prokaryotes > Archaea > Methanobacteriota > Haloterrigena)
Derived from the reference map by orthology, which does not show that the pathway is active here.
Class: Metabolism > Metabolism of cofactors and vitamins

[NAD biosynthesis, aspartate => quinolinate => NAD (module M00115, partly present)]
Step 1: L-Aspartate => Iminoaspartate. L-Aspartate + Oxygen <=> Iminoaspartate + Hydrogen peroxide (R00481, EC 1.4.3.16). Catalysed by L-aspartate oxidase: JMJ58_06475.
Step 2: Iminoaspartate => Quinolinate. Quinolinate + 2 H2O + Orthophosphate <=> Iminoaspartate + Glycerone phosphate (R04292, EC 2.5.1.72). Catalysed by quinolinate synthase: nadA (JMJ58_06470).
Step 3: Quinolinate => Nicotinate D-ribonucleotide. Nicotinate D-ribonucleotide + Diphosphate + CO2 <=> Quinolinate + 5-Phospho-alpha-D-ribose 1-diphosphate (R03348, EC 2.4.2.19). Catalysed by nicotinate-nucleotide pyrophosphorylase (carboxylating): nadC (JMJ58_06480).
Step 4: Nicotinate D-ribonucleotide <=> Deamino-NAD+. ATP + Nicotinate D-ribonucleotide <=> Diphosphate + Deamino-NAD+ (R03005, EC 2.7.7.1). Catalysed by nicotinamide-nucleotide adenylyltransferase: JMJ58_04670.
Step 5: Deamino-NAD+ => NAD+. ATP + Deamino-NAD+ + Ammonia <=> AMP + Diphosphate + NAD+ (R00189, EC 6.3.1.5). Catalysed by NAD+ synthase: JMJ58_06795, JMJ58_10790.

[Further reactions]
  Maleic acid <=> Fumarate (R01087, EC 5.2.1.1). Catalysed by maleate isomerase: JMJ58_10505.
  Succinate semialdehyde => Succinate. Succinate semialdehyde + NAD+ + H2O <=> Succinate + NADH + H+ (R00713, EC 1.2.1.16). Catalysed by succinate-semialdehyde dehydrogenase / glutarate-semialdehyde dehydrogenase: JMJ58_02875.
  Succinate semialdehyde => Succinate. Succinate semialdehyde + NADP+ + H2O <=> Succinate + NADPH + H+ (R00714, EC 1.2.1.16, 1.2.1.79). Catalysed by succinate-semialdehyde dehydrogenase / glutarate-semialdehyde dehydrogenase: JMJ58_02875.
  Nicotinate D-ribonucleotide <=> Nicotinate. Nicotinate D-ribonucleotide + Diphosphate + ADP + Orthophosphate <=> Nicotinate + 5-Phospho-alpha-D-ribose 1-diphosphate + ATP + H2O + H+ (R01724, EC 6.3.4.21). Catalysed by nicotinate phosphoribosyltransferase: JMJ58_07180.
  Nicotinate D-ribonucleotide => Nicotinate D-ribonucleoside. Nicotinate D-ribonucleotide + H2O <=> Nicotinate D-ribonucleoside + Orthophosphate (R03346, EC 3.1.3.5). Catalysed by 5'/3'-nucleotidase: surE (JMJ58_01310), surE (JMJ58_01575); 5'-nucleotidase / UDP-sugar diphosphatase: JMJ58_06030, JMJ58_10075.
  Nicotinamide D-ribonucleotide <=> NAD+. ATP + Nicotinamide D-ribonucleotide <=> Diphosphate + NAD+ (R00137, EC 2.7.7.1). Catalysed by nicotinamide-nucleotide adenylyltransferase: JMJ58_04670.
  NAD+ => NADP+. ATP + NAD+ <=> ADP + NADP+ (R00104, EC 2.7.1.23). Catalysed by NAD+ kinase: JMJ58_03280, JMJ58_06750.
  NAD+ => Nicotinamide. NAD+ + Histone N6-acetyl-L-lysine + H2O <=> Nicotinamide + Histone-L-lysine + O-Acetyl-ADP-ribose + H+ (R10633, EC 2.3.1.286). Catalysed by NAD-dependent protein deacetylase/lipoamidase: JMJ58_15445.
  NAD+ => Nicotinamide. NAD+ + Protein N6-acetyl-L-lysine + H2O <=> Nicotinamide + Protein lysine + O-Acetyl-ADP-ribose + H+ (R10634, EC 2.3.1.286). Catalysed by NAD-dependent protein deacetylase/lipoamidase: JMJ58_15445.
  Nicotinamide D-ribonucleotide => Nicotinate D-ribonucleotide. Nicotinamide D-ribonucleotide + H2O <=> Nicotinate D-ribonucleotide + Ammonia (R02322, EC 3.5.1.42). Catalysed by nicotinamide-nucleotide amidase: JMJ58_15755.
  Nicotinamide D-ribonucleotide => Nicotinamide-beta-riboside. Nicotinamide D-ribonucleotide + H2O <=> Nicotinamide-beta-riboside + Orthophosphate (R02323, EC 3.1.3.5). Catalysed by 5'/3'-nucleotidase: surE; 5'-nucleotidase / UDP-sugar diphosphatase: JMJ58_06030, JMJ58_10075.
